Coenzyme metabolism > chlorophyll metabolism > chlorophyll biosynthesis
Fragaria vesca, MapMan bin assignment (PLAZA 5.0)

Identifier: 7.13.1
Parent bin: Coenzyme metabolism > chlorophyll metabolism
Child terms with annotated genes: Coenzyme metabolism > chlorophyll metabolism > chlorophyll biosynthesis > magnesium-chelatase complex (4); Coenzyme metabolism > chlorophyll metabolism > chlorophyll biosynthesis > Mg-protoporphyrin IX O-methyltransferase (CHLM) (1); Coenzyme metabolism > chlorophyll metabolism > chlorophyll biosynthesis > Mg-protoporphyrin IX monomethylester cyclase complex (2); Coenzyme metabolism > chlorophyll metabolism > chlorophyll biosynthesis > protochlorophyllide oxidoreductase (POR) activities (3); Coenzyme metabolism > chlorophyll metabolism > chlorophyll biosynthesis > chlorophyll synthase (CHLG) (1); Coenzyme metabolism > chlorophyll metabolism > chlorophyll biosynthesis > chlorophyllide a oxygenase (CAO) (1); Coenzyme metabolism > chlorophyll metabolism > chlorophyll biosynthesis > divinyl chlorophyllide-a 8-vinyl-reductase (DVR) (1); Coenzyme metabolism > chlorophyll metabolism > chlorophyll biosynthesis > de novo phytyl-diphosphate biosynthesis (2)

Coenzyme metabolism > chlorophyll metabolism > chlorophyll biosynthesis > magnesium-chelatase complex (4):
- FvH4_3g08130
- FvH4_3g28280
- FvH4_4g10790
- FvH4_6g23800

Coenzyme metabolism > chlorophyll metabolism > chlorophyll biosynthesis > Mg-protoporphyrin IX O-methyltransferase (CHLM) (1):
- FvH4_5g09430

Coenzyme metabolism > chlorophyll metabolism > chlorophyll biosynthesis > Mg-protoporphyrin IX monomethylester cyclase complex (2):
FvH4_1g28960, FvH4_3g41200

Coenzyme metabolism > chlorophyll metabolism > chlorophyll biosynthesis > protochlorophyllide oxidoreductase (POR) activities (3):
FvH4_3g20600, FvH4_1g12151, FvH4_5g12961

Coenzyme metabolism > chlorophyll metabolism > chlorophyll biosynthesis > chlorophyll synthase (CHLG) (1):
- FvH4_6g11190

Coenzyme metabolism > chlorophyll metabolism > chlorophyll biosynthesis > chlorophyllide a oxygenase (CAO) (1):
FvH4_2g27000

Coenzyme metabolism > chlorophyll metabolism > chlorophyll biosynthesis > divinyl chlorophyllide-a 8-vinyl-reductase (DVR) (1):
- FvH4_4g17240

Coenzyme metabolism > chlorophyll metabolism > chlorophyll biosynthesis > de novo phytyl-diphosphate biosynthesis (2):
- FvH4_5g14870
- FvH4_7g06120
